Organism: Danio rerio

Receptors in cell-cell communication lists:
- fzd2: listed by ConnectomeDB2025; inferred from the human pair; PMID 16172602

Ligand: sfrp1a